# Coenzyme metabolism > NAD/NADP biosynthesis > Preiss-Handler salvage pathway > nicotinamidase (NIC)

Organism: Dioscorea dumetorum
Source: MapMan bin assignment (PLAZA 5.0)

Genes assigned to this bin (4):
- DDU565G0383
- DDU572G0002
- DDU145G0017
- DDU556G0390

Identifier: 7.9.2.1
Parent bin: Coenzyme metabolism > NAD/NADP biosynthesis > Preiss-Handler salvage pathway
